# Caffeine metabolism - Thermochaetoides thermophila
KEGG pathway cthr00232
Organism: Thermochaetoides thermophila (Eukaryotes > Fungi > Ascomycetes > Sordariomycetes)
Projected from a reference pathway through KEGG orthologs, so not all of it need apply to this organism.
Class: Metabolism > Biosynthesis of other secondary metabolites

Reactions:
1-Methylxanthine => 1-Methyluric acid. 1-Methylxanthine + H2O + Oxygen <=> 1-Methyluric acid + Hydrogen peroxide (R07942, EC 1.17.3.2). Catalysed by xanthine dehydrogenase/oxidase: CTHT_0001520.
1,3,7-Trimethyluric acid => 3,6,8-Trimethylallantoin. 1,3,7-Trimethyluric acid + Oxygen + 2 H2O <=> 3,6,8-Trimethylallantoin + CO2 + Hydrogen peroxide (R07981, EC 1.7.3.3). Catalysed by urate oxidase: CTHT_0071370.
1,7-Dimethylxanthine => 1,7-Dimethyluric acid. 1,7-Dimethylxanthine + Oxygen + H2O <=> 1,7-Dimethyluric acid + Hydrogen peroxide (R07977, EC 1.17.3.2). Catalysed by xanthine dehydrogenase/oxidase: CTHT_0001520.
Theobromine => 3,7-Dimethyluric acid. Theobromine + H2O + Oxygen <=> 3,7-Dimethyluric acid + Hydrogen peroxide (R07978, EC 1.17.3.2). Catalysed by xanthine dehydrogenase/oxidase: CTHT_0001520.
7-Methylxanthine => 7-Methyluric acid. 7-Methylxanthine + Oxygen + H2O <=> 7-Methyluric acid + Hydrogen peroxide (R07979, EC 1.17.3.2). Catalysed by xanthine dehydrogenase/oxidase: CTHT_0001520.
